Organism: Apophysomyces ossiformis. Proteins placed by automatic annotation (unreviewed entries).

Sub-pathway: sulfite from sulfate
Step 1 of 3: sulfate adenylyltransferase (EC 2.7.7.4); adenylyl-sulfate kinase (EC 2.7.1.25). Genes: MET3_2 (EC973_007293, A0A8H7BS52), MET3_1 (EC973_002920, A0A8H7EML0)
  sulfate + ATP + H(+) = adenosine 5'-phosphosulfate + diphosphate [RHEA:18133]
  adenosine 5'-phosphosulfate + ATP = 3'-phosphoadenylyl sulfate + ADP + H(+) [RHEA:24152]
Step 2 of 3: adenylyl-sulfate kinase (EC 2.7.1.25). Genes: MET14 (EC973_003984, A0A8H7BL10)
  adenosine 5'-phosphosulfate + ATP = 3'-phosphoadenylyl sulfate + ADP + H(+) [RHEA:24152]

Pathway: hydrogen sulfide biosynthesis (sulfur metabolism) in Apophysomyces ossiformis.
